XMP biosynthesis via de novo pathway in Abyssibacter profundi

Class: Purine metabolism. Proteins placed by automatic annotation (unreviewed entries).

Sub-pathway: XMP from IMP
Step 1 of 1: IMP dehydrogenase (EC 1.1.1.205). Genes: guaB (DEH80_10940, A0A363UJN3)
  IMP + NAD(+) + H2O = XMP + NADH + H(+) [RHEA:11708]
